Organism: Cordyceps fumosorosea ARSEF 2679. Proteins placed by automatic annotation (unreviewed entries).

Sub-pathway: (S)-tetrahydrodipicolinate from L-aspartate
Step 2 of 4: aspartate-semialdehyde dehydrogenase (EC 1.2.1.11). Genes: ISF_01244 (A0A168D4X4)
  L-aspartate 4-semialdehyde + phosphate + NADP(+) = 4-phospho-L-aspartate + NADPH + H(+) [RHEA:24284]

Pathway: L-lysine biosynthesis via DAP pathway (amino-acid biosynthesis) in Cordyceps fumosorosea ARSEF 2679.
